Pathway: mTOR signaling pathway - Equus asinus (ass)
KEGG pathway eai04150
Organism: Equus asinus (ass) (Eukaryotes > Animals > Mammals > Perissodactyla)
The steps and any description are KEGG's general ones. This genome's genes are matched to them by orthology.
Class: Environmental Information Processing > Signal transduction

Interactions and regulation (reference wiring, genes placed by orthology)
  L-Leucine inhibits SESN2.
  SESN2 inhibits MIOS group (MIOS, SEH1L, WDR24, WDR59, SEC13).
  MIOS group inhibits DEPDC5/NPRL2/NPRL3.
  DEPDC5/NPRL2/NPRL3 inhibits RRAGB/RRAGA.
  RRAGB/RRAGA binds RRAGD/RRAGC.
  L-Arginine inhibits CASTOR1.
  CASTOR1 inhibits MIOS group.
  CASTOR1 binds CASTOR2.
  SLC7A5 binds SLC3A2.
  AMP activates PRKAA1/PRKAA2.
  PRKAA1/PRKAA2 activates the complex of TSC1/TSC2 + TBC1D7 by phosphorylation.
  PRKAA1/PRKAA2 inhibits MTOR by phosphorylation.
  The complex of TSC1/TSC2 + TBC1D7 inhibits RHEB.
  RHEB activates MTOR.
  MTOR binds MLST8, TELO2, RPTOR and TTI1.
  MTOR activates CLIP1, GRB10, LPIN2 group (LPIN2, LPIN3, LPIN1, 106837268 [LPIN]) and RPS6KB2/RPS6KB1 by phosphorylation.
  MTOR inhibits ULK1/ULK2 and EIF4EBP1 by phosphorylation.
  TELO2 binds TTI1.
  EIF4EBP1 inhibits EIF4E1B/EIF4E2/EIF4E.
  RPS6KB2/RPS6KB1 activates EIF4B and RPS6 by phosphorylation.
  The complex of STK11 + STRADA/STRADB + CAB39/CAB39L/106822062 [CAB39] activates PRKAA1/PRKAA2 by phosphorylation.
  SLC38A9 activates LAMTOR1 group (LAMTOR1, LAMTOR2, LAMTOR3, LAMTOR4, LAMTOR5).
  LAMTOR1 group activates the complex of RRAGB/RRAGA + RRAGD/RRAGC.
  The complex of RRAGB/RRAGA + RRAGD/RRAGC activates MTOR.
  ATP6V1A group (ATP6V1A, ATP6V1B1, ATP6V1B2, ATP6V1C1, ATP6V1C2, ATP6V1D, ATP6V1E2, ATP6V1E1, ATP6V1F, ATP6V1G3, ATP6V1G1, ATP6V1G2, ATP6V1H) activates LAMTOR1 group.
  FNIP1/FNIP2 binds FLCN.
  The complex of FLCN + FNIP1/FNIP2 activates the complex of RRAGB/RRAGA + RRAGD/RRAGC.
  SKP2 inhibits RRAGB/RRAGA by ubiquitination.
  RNF152 inhibits RRAGB/RRAGA by ubiquitination.
  WNT1 group (WNT1, WNT2B, WNT2, WNT3A, WNT3, WNT4, WNT5B, WNT5A, WNT6, WNT7A, WNT7B, WNT8A, WNT8B, WNT9B, WNT9A, WNT10B, WNT10A, WNT11, WNT16, 106821810 [WNT9]) activates the complex of FZD1 group (FZD1, FZD7, FZD2, FZD3, FZD4, FZD8, FZD5, FZD6, FZD9, FZD10) + LRP6/LRP5.
  The complex of FZD1 group + LRP6/LRP5 activates DVL3/DVL2/DVL1.
  DVL3/DVL2/DVL1 inhibits GSK3B.
  GSK3B activates the complex of TSC1/TSC2 + TBC1D7 by phosphorylation.
  TNF activates TNFRSF1A.
  TNFRSF1A activates IKBKB.
  IKBKB inhibits the complex of TSC1/TSC2 + TBC1D7 by phosphorylation.
  FZD1 group binds LRP6/LRP5.
  DDIT4 activates the complex of TSC1/TSC2 + TBC1D7.
  DEPTOR inhibits MTOR.
  PTEN inhibits Phosphatidylinositol-3,4,5-trisphosphate by phosphorylation.
  Phosphatidylinositol-3,4,5-trisphosphate activates PDPK1.
  PDPK1 activates AKT3/AKT1/AKT2 by phosphorylation.
  AKT3/AKT1/AKT2 activates CHUK.
  AKT3/AKT1/AKT2 inhibits AKT1S1 and the complex of TSC1/TSC2 + TBC1D7 by phosphorylation.
  AKT1S1 inhibits RPTOR and MTOR.
  CHUK activates MTOR by phosphorylation.
  MTOR binds RICTOR.
  MTOR activates RHOA, PRKCA/PRKCB/PRKCG and SGK1 by phosphorylation.
  RICTOR binds MAPKAP1 and PRR5L/PRR5.
  IGF1/INS activates IGF1R/INSR.
  IGF1R/INSR activates GRB2 and IRS1.
  GRB2 activates SOS1/SOS2.
  SOS1/SOS2 activates HRAS group (HRAS, KRAS, NRAS, 106829397 [KRAS]).
  HRAS group activates BRAF/RAF1/106830991 [RAF1].
  BRAF/RAF1/106830991 [RAF1] activates MAP2K1/MAP2K2 by phosphorylation.
  MAP2K1/MAP2K2 activates MAPK3/MAPK1 by phosphorylation.
  MAPK3/MAPK1 activates RPS6KA6 group (RPS6KA6, RPS6KA3, RPS6KA1, RPS6KA2) by phosphorylation.
  MAPK3/MAPK1 inhibits the complex of TSC1/TSC2 + TBC1D7 by phosphorylation.
  RPS6KA6 group inhibits the complex of TSC1/TSC2 + TBC1D7 by phosphorylation.
  IRS1 activates PIK3CA group (PIK3CA, PIK3CD, PIK3CB, PIK3R3, PIK3R2, PIK3R1) by phosphorylation.
  PIK3CA group activates Phosphatidylinositol-3,4,5-trisphosphate.
  PIK3CA group activates MTOR by phosphorylation.
  GRB10 inhibits IGF1R/INSR.
  RPS6KB2/RPS6KB1 inhibits IRS1 by phosphorylation.

Genes
  WNT2B (106828591): protein Wnt-2b [K00182]
  WNT2 (106829346): protein Wnt-2 [K00182]
  WNT3A (106821809): protein Wnt-3a [K00312]
  WNT3 (106836509): proto-oncogene Wnt-3 [K00312]
  WNT4 (106840003): protein Wnt-4 isoform X1 [K00408]
  WNT5B (106824632): protein Wnt-5b isoform X1 [K00444]
  WNT5A (106848670): protein Wnt-5a isoform X1 [K00444]
  WNT6 (106838461): protein Wnt-6 isoform X3 [K00445]
  WNT7A (106829376): protein Wnt-7a isoform X1 [K00572]
  WNT7B (106845973): protein Wnt-7b isoform X2 [K00572]
  WNT8A (106839204): protein Wnt-8a isoform X3 [K00714]
  WNT8B (106846753): protein Wnt-8b [K00714]
  PIK3CA (106829313): phosphatidylinositol 4,5-bisphosphate 3-kinase catalytic subunit alpha isoform isoform X1 [K00922; EC 2.7.1.153]
  PIK3CD (106836695): phosphatidylinositol 4,5-bisphosphate 3-kinase catalytic subunit delta isoform isoform X1 [K00922; EC 2.7.1.153]
  PIK3CB (106838100): phosphatidylinositol 4,5-bisphosphate 3-kinase catalytic subunit beta isoform [K00922; EC 2.7.1.153]
  106821810: wingless-type MMTV integration site family, member 9 [K01064]
  WNT9B (106836490): protein Wnt-9b [K01064]
  WNT9A (123289075): wingless-type MMTV integration site family, member 9 [K01064]
  PTEN (106845897): phosphatidylinositol 3,4,5-trisphosphate 3-phosphatase and dual-specificity protein phosphatase PTEN isoform X1 [K01110; EC 3.1.3.16, 3.1.3.48, 3.1.3.67]
  WNT10B (106836816): protein Wnt-10b [K01357]
  WNT10A (106838468): protein Wnt-10a [K01357]
  WNT11 (106840396): LOW QUALITY PROTEIN: protein Wnt-11 [K01384]
  WNT16 (106829817): protein Wnt-16 [K01558]
  ATP6V1H (106829587): V-type proton ATPase subunit H isoform X2 [K02144]
  ATP6V1A (106829494): V-type proton ATPase catalytic subunit A [K02145; EC 7.1.2.2]
  ATP6V1B1 (106828308): V-type proton ATPase subunit B, kidney isoform [K02147]
  ATP6V1B2 (106831206): V-type proton ATPase subunit B, brain isoform [K02147]
  ATP6V1C1 (106822447): V-type proton ATPase subunit C 1 isoform X1 [K02148]
  ATP6V1C2 (106846046): V-type proton ATPase subunit C 2 isoform X1 [K02148]
  ATP6V1D (106827801): V-type proton ATPase subunit D [K02149]
  ATP6V1E2 (106826415): V-type proton ATPase subunit E 2 [K02150]
  ATP6V1E1 (106839440): V-type proton ATPase subunit E 1 [K02150]
  ATP6V1F (106839535): V-type proton ATPase subunit F [K02151]
  ATP6V1G3 (106823534): V-type proton ATPase subunit G 3 [K02152]
  ATP6V1G1 (106824221): V-type proton ATPase subunit G 1 [K02152]
  ATP6V1G2 (106825027): V-type proton ATPase subunit G 2 [K02152]
  FZD2 (106836460): frizzled-2 [K02235]
  FZD3 (106832528): frizzled-3 isoform X1 [K02329]
  DVL3 (106834527): segment polarity protein dishevelled homolog DVL-3 [K02353]
  DVL2 (106844176): segment polarity protein dishevelled homolog DVL-2 isoform X1 [K02353]
  DVL1 (106845228): LOW QUALITY PROTEIN: segment polarity protein dishevelled homolog DVL-1 [K02353]
  FZD4 (106848251): frizzled-4 [K02354]
  FZD8 (106823513): frizzled-8 [K02375]
  FZD5 (106828163): LOW QUALITY PROTEIN: frizzled-5 [K02375]
  FZD6 (106822374): frizzled-6 [K02376]
  FZD1 (106832232): frizzled-1 [K02432]
  FZD7 (106843140): frizzled-7 [K02432]
  PIK3R3 (106822593): phosphoinositide-3-kinase regulatory subunit alpha/beta/delta [K02649]
  PIK3R2 (106824993): LOW QUALITY PROTEIN: phosphatidylinositol 3-kinase regulatory subunit beta [K02649]
  PIK3R1 (106840141): phosphatidylinositol 3-kinase regulatory subunit alpha isoform X2 [K02649]
  PRKCA (106835567): protein kinase C alpha type isoform X1 [K02677; EC 2.7.11.13]
  HRAS (106824973): GTPase HRas isoform X1 [K02833]
  FZD9 (106837127): LOW QUALITY PROTEIN: frizzled-9 [K02842]
  FZD10 (106841840): frizzled-10 [K02842]
  RPS6 (106834045): 40S ribosomal protein S6 [K02991]
  LRP6 (106834121): low-density lipoprotein receptor-related protein 6 isoform X1 [K03068]
  LRP5 (106844271): low-density lipoprotein receptor-related protein 5 isoform X1 [K03068]
  GSK3B (106829188): glycogen synthase kinase-3 beta isoform X1 [K03083; EC 2.7.11.26]
  SOS1 (106825844): son of sevenless homolog 1 isoform X1 [K03099]
  SOS2 (106839506): son of sevenless homolog 2 isoform X1 [K03099]
  TNF (106825034): tumor necrosis factor isoform X1 [K03156]
  TNFRSF1A (106831483): tumor necrosis factor receptor superfamily member 1A [K03158]
  WNT1 (106836901): proto-oncogene Wnt-1 [K03209]
  EIF4B (106835273): eukaryotic translation initiation factor 4B isoform X1 [K03258]
  EIF4E1B (106821933): eukaryotic translation initiation factor 4E type 1B isoform X2 [K03259]
  EIF4E2 (106844842): eukaryotic translation initiation factor 4E type 2 isoform X1 [K03259]
  EIF4E (106846353): eukaryotic translation initiation factor 4E isoform X1 [K03259]
  SKP2 (106824722): S-phase kinase-associated protein 2 isoform X1 [K03875]
  GRB2 (106830292): growth factor receptor-bound protein 2 isoform X1 [K04364]
  BRAF (106842618): serine/threonine-protein kinase B-raf isoform X8 [K04365; EC 2.7.11.1]
  RAF1 (106829345): RAF proto-oncogene serine/threonine-protein kinase isoform X1 [K04366; EC 2.7.11.1]
  106830991: LOW QUALITY PROTEIN: RAF proto-oncogene serine/threonine-protein kinase-like [K04366; EC 2.7.11.1]
  MAP2K1 (106840602): dual specificity mitogen-activated protein kinase kinase 1 isoform X1 [K04368; EC 2.7.12.2]
  MAP2K2 (106832322): dual specificity mitogen-activated protein kinase kinase 2 [K04369; EC 2.7.12.2]
  LAMTOR3 (106834441): ragulator complex protein LAMTOR3 [K04370]
  MAPK3 (106845632): mitogen-activated protein kinase 3 [K04371; EC 2.7.11.24]
  MAPK1 (106848262): mitogen-activated protein kinase 1 [K04371; EC 2.7.11.24]
  RPS6KA6 (106834323): ribosomal protein S6 kinase alpha-6 [K04373; EC 2.7.11.1]
  RPS6KA3 (106835507): ribosomal protein S6 kinase alpha-3 isoform X3 [K04373; EC 2.7.11.1]
  RPS6KA1 (106839915): ribosomal protein S6 kinase alpha-1 isoform X1 [K04373; EC 2.7.11.1]
  RPS6KA2 (106842063): ribosomal protein S6 kinase alpha-2 isoform X1 [K04373; EC 2.7.11.1]
  AKT3 (106835457): RAC-gamma serine/threonine-protein kinase isoform X1 [K04456; EC 2.7.11.1]
  AKT1 (106839597): RAC-alpha serine/threonine-protein kinase [K04456; EC 2.7.11.1]
  AKT2 (106843289): RAC-beta serine/threonine-protein kinase [K04456; EC 2.7.11.1]
  CHUK (106846705): inhibitor of nuclear factor kappa-B kinase subunit alpha isoform X1 [K04467; EC 2.7.11.10]
  RHOA (106830690): transforming protein RhoA [K04513]
  INS (139039679): insulin [K04526]
  INSR (106844524): insulin receptor isoform X2 [K04527; EC 2.7.10.1]
  RPS6KB2 (106833496): ribosomal protein S6 kinase beta-2 [K04688; EC 2.7.11.1]
  RPS6KB1 (106841135): ribosomal protein S6 kinase beta-1 isoform X1 [K04688; EC 2.7.11.1]
  IGF1R (106836604): insulin-like growth factor 1 receptor [K05087; EC 2.7.10.1]
  IGF1 (106827264): insulin-like growth factor I isoform X1 [K05459]
  PDPK1 (106826000): 3-phosphoinositide-dependent protein kinase 1 isoform X6 [K06276; EC 2.7.11.1]
  SLC3A2 (106822075): 4F2 cell-surface antigen heavy chain isoform X1 [K06519]
  PRKAA1 (106824750): LOW QUALITY PROTEIN: 5'-AMP-activated protein kinase catalytic subunit alpha-1 [K07198; EC 2.7.11.31]
  PRKAA2 (106833475): 5'-AMP-activated protein kinase catalytic subunit alpha-2 isoform X1 [K07198; EC 2.7.11.31]
  MTOR (106836676): serine/threonine-protein kinase mTOR isoform X3 [K07203; EC 2.7.11.1]
  RPTOR (106845645): regulatory-associated protein of mTOR isoform X1 [K07204]
  EIF4EBP1 (106837686): eukaryotic translation initiation factor 4E-binding protein 1 [K07205]
  TSC1 (106845368): hamartin isoform X1 [K07206]
  TSC2 (106836234): tuberin [K07207]
  RHEB (106823355): GTP-binding protein Rheb isoform X1 [K07208]
  IKBKB (106828957): inhibitor of nuclear factor kappa-B kinase subunit beta isoform X1 [K07209; EC 2.7.11.10]
  STK11 (106834191): serine/threonine-protein kinase STK11 isoform X2 [K07298; EC 2.7.11.1]
  KRAS (106825548): GTPase KRas isoform X2 [K07827]
  106829397: GTPase KRas [K07827]
  NRAS (106835678): GTPase NRas [K07828]
  MLST8 (106836240): target of rapamycin complex subunit LST8 isoform X1 [K08266]
  RICTOR (106824731): rapamycin-insensitive companion of mTOR [K08267]
  ULK2 (106838853): serine/threonine-protein kinase ULK2 isoform X1 [K08269; EC 2.7.11.1]
  DDIT4 (106830622): DNA damage-inducible transcript 4 protein [K08270]
  STRADA (106835526): STE20-related kinase adapter protein alpha isoform X1 [K08271]
  106822062: calcium-binding protein 39-like [K08272]
  CAB39 (106827884): calcium-binding protein 39 [K08272]
  CAB39L (106829690): calcium-binding protein 39-like [K08272]
  FLCN (106840675): folliculin [K09594]
  CLIP1 (106842311): CAP-Gly domain-containing linker protein 1 [K10421]
  TELO2 (106836207): telomere length regulation protein [K11137]
  SGK1 (106837176): serine/threonine-protein kinase Sgk1 isoform X2 [K13302; EC 2.7.11.1]
  SLC7A5 (106821998): solute carrier family 7 (L-type amino acid transporter), member 5 [K13780]
  SEC13 (106835629): protein SEC13 homolog isoform X2 [K14004]
  SEH1L (106828625): nucleoporin SEH1 [K14299]
  SLC38A9 (106843364): solute carrier family 38 (sodium-coupled neutral amino acid transporter), member 9 [K14995]
  RNF152 (106842733): E3 ubiquitin-protein ligase RNF152 [K15705; EC 2.3.2.27]
  LPIN2 (106825863): phosphatidate phosphatase LPIN2 isoform X1 [K15728; EC 3.1.3.4]
  LPIN3 (106834355): phosphatidate phosphatase LPIN3 isoform X3 [K15728; EC 3.1.3.4]
  LPIN1 (106835604): LOW QUALITY PROTEIN: phosphatidate phosphatase LPIN1 [K15728; EC 3.1.3.4]
  106837268: LOW QUALITY PROTEIN: phosphatidate phosphatase LPIN2-like [K15728; EC 3.1.3.4]
  IRS1 (106827854): insulin receptor substrate 1 [K16172]
  AKT1S1 (106824154): proline-rich AKT1 substrate 1 isoform X1 [K16184]
  RRAGB (106821786): ras-related GTP-binding protein B isoform X1 [K16185]
  RRAGA (106834096): ras-related GTP-binding protein A [K16185]
  RRAGD (106825631): ras-related GTP-binding protein D isoform X1 [K16186]
  RRAGC (106830571): ras-related GTP-binding protein C [K16186]
  LAMTOR5 (106827407): ragulator complex protein LAMTOR5 [K16344]
  STRADB (106823505): STE20-related kinase adapter protein beta isoform X1 [K17532]
  PRKCB (106823831): protein kinase C beta type isoform X1 [K19662; EC 2.7.11.13]
  PRKCG (106840859): protein kinase C gamma type [K19663; EC 2.7.11.13]
  GRB10 (106822902): growth factor receptor-bound protein 10 [K20064]
  SESN2 (106839119): sestrin 2 [K20394]
  TBC1D7 (106836563): TBC1 domain family member 7 [K20396]
  LAMTOR1 (106831651): ragulator complex protein LAMTOR1 [K20397]
  LAMTOR2 (106828476): ragulator complex protein LAMTOR2 [K20398]
  LAMTOR4 (106827881): ragulator complex protein LAMTOR4 [K20399]
  FNIP1 (106822195): folliculin-interacting protein 1 [K20400]
  FNIP2 (106823790): folliculin-interacting protein 2 [K20401]
  DEPTOR (106848046): DEP domain-containing mTOR-interacting protein [K20402]
  TTI1 (106835066): TELO2-interacting protein 1 [K20403]
  DEPDC5 (106826725): SEA/GATOR complex protein SEA1/DEPDC5 [K20404]
  NPRL2 (106830735): nitrogen permease regulator 2 [K20405]
  NPRL3 (106836151): nitrogen permease regulator 3 [K20406]
  MIOS (106839572): SEA/GATOR complex protein SEA4/MIOS [K20407]
  WDR24 (106836174): SEA/GATOR complex protein SEA2/WDR24 [K20408]
  WDR59 (106836580): SEA/GATOR complex protein SEA3/WDR59 [K20409]
  MAPKAP1 (106830828): target of rapamycin complex 2 subunit MAPKAP1/AVO1 [K20410]
  PRR5L (106837481): proline-rich protein 5 [K20411]
  PRR5 (106845959): proline-rich protein 5 [K20411]
  ULK1 (106843858): serine/threonine-protein kinase ULK1 isoform X1 [K21357; EC 2.7.11.1]
  CASTOR1 (106827170): cytosolic arginine sensor for mTORC1 subunit 1 [K23080]
  CASTOR2 (106840979): cytosolic arginine sensor for mTORC1 subunit 2 [K23081]
